Thiamine biosynthesis in Sediminicoccus rosea KRV36

Genome GCF_023243115.1 (Alphaproteobacteria); 4 of 11 orthologous groups present.

- ThiC, 4-amino-2-methyl-5-hydroxymethylpyrimidine (HMP) synthase ThiC (COG0422; EC 4.1.99.17): LHU95_RS07150 (WP_248710676.1, 601 aa)
  5-amino-1-(5-phospho-beta-D-ribosyl)imidazole + S-adenosyl-L-methionine = 4-amino-2-methyl-5-(phosphooxymethyl)pyrimidine + CO + 5'-deoxyadenosine + formate + L-methionine + 3 H(+)
- ThiD, Hydroxymethylpyrimidine/phosphomethylpyrimidine kinase (COG0351; EC 2.7.1.49;EC 2.7.4.7): LHU95_RS13560 (WP_248707495.1, 268 aa)
  4-amino-5-hydroxymethyl-2-methylpyrimidine + ATP = 4-amino-2-methyl-5-(phosphooxymethyl)pyrimidine + ADP + H(+); 4-amino-2-methyl-5-(phosphooxymethyl)pyrimidine + ATP = 4-amino-2-methyl-5-(diphosphooxymethyl)pyrimidine + ADP
- ThiE, Thiamine monophosphate synthase (COG0352; EC 2.5.1.3): LHU95_RS10300 (WP_248711271.1, 211 aa), LHU95_RS20705 (WP_248708852.1, 190 aa)
  (1) 2-[(2R,5Z)-2-carboxy-4-methylthiazol-5(2H)-ylidene]ethyl phosphate + 4-amino-2-methyl-5-(diphosphooxymethyl)pyrimidine + 2 H(+) = thiamine phosphate + CO2 + diphosphate. (2) 2-(2-carboxy-4-methylthiazol-5-yl)ethyl phosphate + 4-amino-2-methyl-5-(diphosphooxymethyl)pyrimidine + 2 H(+) = thiamine phosphate + CO2 + diphosphate. (3) 4-methyl-5-(2-phosphooxyethyl)-thiazole + 4-amino-2-methyl-5-(diphosphooxymethyl)pyrimidine + H(+) = thiamine phosphate + diphosphate
- ThiL, Thiamine monophosphate kinase (COG0611; EC 2.7.4.16): LHU95_RS20925 (WP_248708895.1, 313 aa)
  thiamine phosphate + ATP = thiamine diphosphate + ADP
Not found in this genome: ThiS (COG2104), ThiI (COG0301), ThiG (COG2022), ThiH (COG1060), ThiM (COG2145), ThiN (COG1564), ThiR (COG1992)
